Organism: Thalassovita mediterranea. Proteins placed by automatic annotation (unreviewed entries).

Member: tRNA-guanosine(34) preQ1 transglycosylase (EC 2.4.2.29). Genes: tgt (TM5383_00876, A0A0P1GN67)
  7-aminomethyl-7-carbaguanine + guanosine(34) in tRNA = 7-aminomethyl-7-carbaguanosine(34) in tRNA + guanine [RHEA:24104]
Member: S-adenosylmethionine:tRNA ribosyltransferase-isomerase (EC 2.4.99.17). Genes: queA (TM5383_02628, A0A0N7M284)
  7-aminomethyl-7-carbaguanosine(34) in tRNA + S-adenosyl-L-methionine = epoxyqueuosine(34) in tRNA + adenine + L-methionine + 2 H(+) [RHEA:32155]

Pathway: tRNA-queuosine biosynthesis (trna modification) in Thalassovita mediterranea.
